Organism: Candidatus Ruthia endofausta. Proteins placed by automatic annotation (unreviewed entries).

Sub-pathway: IMP from 5-formamido-1-(5-phospho-D-ribosyl)imidazole-4-carboxamide
Step 1 of 1: IMP cyclohydrolase (EC 3.5.4.10); phosphoribosylaminoimidazolecarboxamide formyltransferase (EC 2.1.2.3). Genes: purH (HUE58_04855, A0A6N0HQC1)
  IMP + H2O = 5-formamido-1-(5-phospho-D-ribosyl)imidazole-4-carboxamide [RHEA:18445]
  (6R)-10-formyltetrahydrofolate + 5-amino-1-(5-phospho-beta-D-ribosyl)imidazole-4-carboxamide = 5-formamido-1-(5-phospho-D-ribosyl)imidazole-4-carboxamide + (6S)-5,6,7,8-tetrahydrofolate [RHEA:22192]

Sub-pathway: N(1)-(5-phospho-D-ribosyl)glycinamide from 5-phospho-alpha-D-ribose 1-diphosphate
Step 1 of 2: amidophosphoribosyltransferase (EC 2.4.2.14). Genes: purF (HUE58_05130, A0A6N0HQ71)
  5-phospho-beta-D-ribosylamine + L-glutamate + diphosphate = 5-phospho-alpha-D-ribose 1-diphosphate + L-glutamine + H2O [RHEA:14905]
Step 2 of 2: phosphoribosylamine--glycine ligase (EC 6.3.4.13). Genes: purD (HUE58_06020, A0A6N0HQH8)
  5-phospho-beta-D-ribosylamine + glycine + ATP = N(1)-(5-phospho-beta-D-ribosyl)glycinamide + ADP + phosphate + H(+) [RHEA:17453]

Sub-pathway: N(2)-formyl-N(1)-(5-phospho-D-ribosyl)glycinamide from N(1)-(5-phospho-D-ribosyl)glycinamide (10-formyl THF route)
Step 1 of 1: phosphoribosylglycinamide formyltransferase 1 (EC 2.1.2.2). Genes: purN (HUE58_00745, A0A6N0HN37)
  N(1)-(5-phospho-beta-D-ribosyl)glycinamide + (6R)-10-formyltetrahydrofolate = N(2)-formyl-N(1)-(5-phospho-beta-D-ribosyl)glycinamide + (6S)-5,6,7,8-tetrahydrofolate + H(+) [RHEA:15053]

Sub-pathway: 5-amino-1-(5-phospho-D-ribosyl)imidazole from N(2)-formyl-N(1)-(5-phospho-D-ribosyl)glycinamide
Step 1 of 2: phosphoribosylformylglycinamidine synthase (EC 6.3.5.3). Genes: purL (HUE58_01445, A0A6N0HNG5)
  N(2)-formyl-N(1)-(5-phospho-beta-D-ribosyl)glycinamide + L-glutamine + ATP + H2O = 2-formamido-N(1)-(5-O-phospho-beta-D-ribosyl)acetamidine + L-glutamate + ADP + phosphate + H(+) [RHEA:17129]
Step 2 of 2: phosphoribosylformylglycinamidine cyclo-ligase (EC 6.3.3.1). Genes: purM (HUE58_00750, A0A6N0HN56)
  2-formamido-N(1)-(5-O-phospho-beta-D-ribosyl)acetamidine + ATP = 5-amino-1-(5-phospho-beta-D-ribosyl)imidazole + ADP + phosphate + H(+) [RHEA:23032]

Sub-pathway: 5-amino-1-(5-phospho-D-ribosyl)imidazole-4-carboxylate from 5-amino-1-(5-phospho-D-ribosyl)imidazole (N5-CAIR route)
Step 1 of 2: 5-(carboxyamino)imidazole ribonucleotide synthase (EC 6.3.4.18). Genes: purK (HUE58_04185, A0A6N0HPL4)
  5-amino-1-(5-phospho-beta-D-ribosyl)imidazole + hydrogencarbonate + ATP = 5-carboxyamino-1-(5-phospho-D-ribosyl)imidazole + ADP + phosphate + 2 H(+) [RHEA:19317]
Step 2 of 2: 5-(carboxyamino)imidazole ribonucleotide mutase (EC 5.4.99.18). Genes: purE (HUE58_04180, A0A6N0HPY8)
  5-carboxyamino-1-(5-phospho-D-ribosyl)imidazole + H(+) = 5-amino-1-(5-phospho-D-ribosyl)imidazole-4-carboxylate [RHEA:13193]

Sub-pathway: 5-amino-1-(5-phospho-D-ribosyl)imidazole-4-carboxamide from 5-amino-1-(5-phospho-D-ribosyl)imidazole-4-carboxylate
Step 1 of 2: phosphoribosylaminoimidazolesuccinocarboxamide synthase (EC 6.3.2.6). Genes: purC (HUE58_05750, A0A6N0HQY3)
  5-amino-1-(5-phospho-D-ribosyl)imidazole-4-carboxylate + L-aspartate + ATP = (2S)-2-[5-amino-1-(5-phospho-beta-D-ribosyl)imidazole-4-carboxamido]succinate + ADP + phosphate + 2 H(+) [RHEA:22628]
Step 2 of 2: adenylosuccinate lyase (EC 4.3.2.2). Genes: purB (HUE58_05050, A0A6N0HQ18)
  (2S)-2-[5-amino-1-(5-phospho-beta-D-ribosyl)imidazole-4-carboxamido]succinate = 5-amino-1-(5-phospho-beta-D-ribosyl)imidazole-4-carboxamide + fumarate [RHEA:23920]
  N(6)-(1,2-dicarboxyethyl)-AMP = fumarate + AMP [RHEA:16853]

Pathway: IMP biosynthesis via de novo pathway (purine metabolism) in Candidatus Ruthia endofausta.
